ent-kaurene biosynthesis I

Organism: Solanum tuberosum
Source: PotatoCyc table of 20230103 (computationally predicted pathway/genome database)

Reactions in order:
1. geranylgeranyl diphosphate => (-)-ent-copalyl diphosphate (EC 5.5.1.13; 5.5.1.13-RXN)
   enzyme: ent-copalyl diphosphate synthase, encoded by Soltu.DM.06G034690, Soltu.DM.09G019800
2. (-)-ent-copalyl diphosphate => diphosphate + ent-kaurene (EC 4.2.3.19; 4.2.3.19-RXN)
   enzyme: ent-kaurene synthase, encoded by Soltu.DM.07G028660

Genes (3): Soltu.DM.06G034690, Soltu.DM.09G019800, Soltu.DM.07G028660

Identifier: PWY-5032
Pathway class: Gibberellin and Gibberellin Precursor Biosynthesis
Part of: superpathway of gibberellin GA12 biosynthesis
Linked pathways: ent-kaurene -> gibberellin A12 biosynthesis
Evidence in the reference record: experimental

Summary (from the reference record of this pathway):
General information: The biosynthesis of ent-kaurene represents the first committed step in the biosynthesis of gibberellins in the terpenoid biosynthesis. As diterpenoids, gibberellins are synthesized from the geranylgeranyl diphosphate (GGPP), which is also an essential precursor in the biosynthesis of several isoprenoids necessary for plant growth and development such as carotenoids, prenyl quinines, chlorophylls and formation of geranygeranylated proteins. GGPP synthase catalyzes the condensation of IPP (originating, in plants, from the plastidic methylerythritol phosphate pathway I) with an allylic prenyl diphosphate FPP to give GGPP. Cyclization of the linear GGPP to the tetracyclic ent-kaurene occurs in two steps; first GGPP is converted to the bicyclic compound ent-copalyl diphosphate by an enzyme called copalyl diphosphate synthase (CPS) which is then converted to ent-kaurene by an ent-kaurene synthase (KS). In Arabidopsis, these enzymes have been shown to be localized in plastids. In the fungi Gibberella fujikuroi and Phaeosphaeria spp. CPS and KS activities reside in the same protein, albeit in separate catalytic sites [PMID 9268298, 10644675, 10803977]. In plants, however, both activities are carried by two separate enzymes. In Arabidopsis CPS transcripts are present in much lower quantities than those of KS transcripts, indicating that CPS may act as a bottle-neck regulator functioning as a branch point in terpenoid biosynthesis, and committing to the synthesis of ent-kaurenoids and GAs.
